One subsystem of Path2Models BMID000000142002, a genome-scale metabolic model of Staphylococcus carnosus (strain TM300): 36 reactions and 27 genes.
The model assigns no subsystems; reactions are grouped by the KEGG pathway of their KEGG reaction, so a group may be only a fragment of its pathway. Arrows are two-way because the pipeline did not curate directions.

1. Urea amidohydrolase, EC 3.5.1.5
   2 H(+) + urea + H2O <-> CO(2) + 2 NH4(+)  (intracellular)
   Genes: Sca_1780 or Sca_1781 or Sca_1782
   KEGG R00131

2. ATP:carbamate phosphotransferase, EC 2.7.2.2
   2 H(+) + carbamoyl phosphate(2-) + ADP <-> CO(2) + NH4(+) + ATP  (intracellular)
   Genes: Sca_2049 or Sca_2252
   KEGG R00150

3. Carbon-dioxide:ammonia ligase (ADP-forming,carbamate-phosphorylating), EC 6.3.4.16
   3 H(+) + carbamoyl phosphate(2-) + 2 ADP + phosphate <-> CO(2) + NH4(+) + H2O + 2 ATP  (intracellular)
   Genes: Sca_2049 or Sca_2252
   KEGG R00149

4. L-glutamate:NAD+ oxidoreductase (deaminating), EC 1.4.1.2, 1.4.1.3, 1.4.1.4
   H2O + NAD(+) + L-glutamate <-> H(+) + NADH(2-) + NH4(+) + 2-oxoglutarate  (intracellular)
   Genes: Sca_0566 or Sca_0105 or Sca_0106
   KEGG R00243

5. L-Ornithine:2-oxo-acid aminotransferase, EC 2.6.1.13
   L-ornithinium(1+) + 2-oxoglutarate <-> L-glutamic 5-semialdehyde zwitterion + L-glutamate  (intracellular)
   Genes: Sca_0565
   KEGG R00667

6. L-Glutamate 5-semialdehyde:NAD+ oxidoreductase, EC 1.5.1.12
   H2O + L-glutamic 5-semialdehyde zwitterion + NAD(+) <-> 2 H(+) + NADH(2-) + L-glutamate  (intracellular)
   Genes: Sca_0564
   KEGG R00245

7. L-Glutamate:ammonia ligase (ADP-forming), EC 6.3.1.2
   H(+) + L-glutamine zwitterion + ADP + phosphate <-> NH4(+) + ATP + L-glutamate  (intracellular)
   Genes: Sca_0957 or Sca_2364
   KEGG R00253

8. (S)-1-pyrroline-5-carboxylate:NAD+ oxidoreductase, EC 1.5.1.-, 1.5.1.12
   2 H2O + (S)-1-pyrroline-5-carboxylate + NAD(+) <-> H(+) + NADH(2-) + L-glutamate  (intracellular)
   Genes: Sca_0564
   KEGG R00707

9. (S)-1-pyrroline-5-carboxylate:NADP+ oxidoreductase, EC 1.5.1.12
   2 H2O + (S)-1-pyrroline-5-carboxylate + NADP(+) <-> H(+) + NADPH + L-glutamate  (intracellular)
   Genes: Sca_0564
   KEGG R00708

10. L-Glutamine amidohydrolase, EC 1.4.1.13, 1.4.7.1, 3.5.1.2, 3.5.1.38, 4.3.3.6, 6.3.5.4, 6.3.5.5
   H2O + L-glutamine zwitterion <-> NH4(+) + L-glutamate  (intracellular)
   Genes: Sca_0957 or Sca_2364
   KEGG R00256

11. L-erythro-4-hydroxyglutamate:2-oxoglutarate aminotransferase, EC 2.6.1.1, 2.6.1.23
   2-oxoglutarate + 4-hydroxy-L-glutamate(1-) <-> L-glutamate + D-4-hydroxy-2-oxoglutarate  (intracellular)
   Genes: Sca_1357
   KEGG R05052

12. D-Aspartate:2-oxoglutarate aminotransferase, EC 2.6.1.21
   4-hydroxy-L-glutamate(1-) + oxaloacetate <-> D-4-hydroxy-2-oxoglutarate + D-aspartate(1-)  (intracellular)
   Genes: Sca_1357
   KEGG R05053

13. N2-Acetyl-L-ornithine:L-glutamate N-acetyltransferase, EC 2.3.1.35
   L-ornithinium(1+) + N-acetyl-L-glutamate(2-) <-> N(2)-acetyl-L-ornithine zwitterion + L-glutamate  (intracellular)
   Genes: Sca_1946
   KEGG R02282

14. N2-Acetyl-L-ornithine amidohydrolase, EC 3.5.1.14, 3.5.1.16
   H2O + N(2)-acetyl-L-ornithine zwitterion <-> L-ornithinium(1+) + acetate  (intracellular)
   Genes: Sca_1946
   KEGG R00669

15. Carbamoyl-phosphate:L-ornithine carbamoyltransferase, EC 2.1.3.3
   H(+) + L-citrulline zwitterion + phosphate <-> L-ornithinium(1+) + carbamoyl phosphate(2-)  (intracellular)
   Genes: Sca_0022 or Sca_2251 or Sca_2257
   KEGG R01398

16. L-ornithine ammonia-lyase (cyclizing; L-proline-forming), EC 4.3.1.12
   L-ornithinium(1+) <-> L-proline + NH4(+)  (intracellular)
   Genes: Sca_0751
   KEGG R00671

17. L-Arginine iminohydrolase, EC 3.5.3.15, 3.5.3.6
   H2O + L-argininium(1+) <-> NH4(+) + L-citrulline zwitterion  (intracellular)
   Genes: Sca_2085 or Sca_1487
   KEGG R00552

18. L-Citrulline:L-aspartate ligase (AMP-forming), EC 6.3.4.5
   H(+) + diphosphate(3-) + AMP + (N(omega)-L-arginino)succinate(1-) <-> L-citrulline zwitterion + ATP + L-aspartate(1-)  (intracellular)
   Genes: Sca_0569
   KEGG R01954

19. N-(omega)-Hydroxyarginine,NADPH:oxygen oxidoreductase (nitric-oxide-forming), EC 1.14.13.165, 1.14.13.39
   H(+) + 2 H2O + 2 L-citrulline zwitterion + 2 nitric oxide + NADP(+) <-> 2 H(+) + 2 N(omega)-hydroxyarginine + 2 dioxygen + NADPH  (intracellular)
   Genes: Sca_1487
   KEGG R00111

20. L-Arginine,NADPH:oxygen oxidoreductase (N-(omega)-hydroxyarginine-forming), EC 1.14.13.165, 1.14.13.39
   H(+) + dioxygen + NADPH + L-argininium(1+) <-> H(+) + N(omega)-hydroxyarginine + H2O + NADP(+)  (intracellular)
   Genes: Sca_1487
   KEGG R00558

21. L-Proline:NADP+ 5-oxidoreductase, EC 1.5.1.2
   2 H(+) + (S)-1-pyrroline-5-carboxylate + NADPH <-> L-proline + NADP(+)  (intracellular)
   Genes: Sca_1128 or Sca_1371
   KEGG R01251

22. trans-4-Hydroxy-L-proline:NADP+ 5-oxidoreductase, EC 1.5.1.12, 1.5.1.2
   H(+) + H(+) + NADPH + 1-pyrroline-3-hydroxy-5-carboxylate <-> NADP(+) + trans-4-hydroxy-L-proline zwitterion  (intracellular)
   Genes: Sca_1128
   KEGG R03293

23. trans-4-Hydroxy-L-proline:NAD+ 5-oxidoreductase, EC 1.5.1.12, 1.5.1.2
   H(+) + H(+) + NADH(2-) + 1-pyrroline-3-hydroxy-5-carboxylate <-> NAD(+) + trans-4-hydroxy-L-proline zwitterion  (intracellular)
   Genes: Sca_1128
   KEGG R03291

24. trans-4-Hydroxy-L-proline:(acceptor) oxidoreductase, EC 1.5.-.-, 1.5.1.12, 1.5.99.8
   H(+) + FADH2 + 1-pyrroline-3-hydroxy-5-carboxylate <-> trans-4-hydroxy-L-proline zwitterion + FAD  (intracellular)
   Genes: Sca_1128
   KEGG R03295

25. L-Proline:NAD+ 5-oxidoreductase, EC 1.5.1.2, 1.5.99.8
   H(+) + H(+) + NADH(2-) + (S)-1-pyrroline-5-carboxylate <-> L-proline + NAD(+)  (intracellular)
   Genes: Sca_1128 or Sca_1371
   KEGG R01248

26. L-1-Pyrroline-3-hydroxy-5-carboxylate:NAD+ oxidoreductase, EC 1.5.1.-, 1.5.1.12
   2 H2O + NAD(+) + 1-pyrroline-3-hydroxy-5-carboxylate <-> H(+) + NADH(2-) + 4-hydroxy-L-glutamate(1-)  (intracellular)
   Genes: Sca_0564
   KEGG R04444

27. L-1-Pyrroline-3-hydroxy-5-carboxylate:NADP+ oxidoreductase, EC 1.5.1.12
   2 H2O + NADP(+) + 1-pyrroline-3-hydroxy-5-carboxylate <-> H(+) + 4-hydroxy-L-glutamate(1-) + NADPH  (intracellular)
   Genes: Sca_0564
   KEGG R04445

28. L-erythro-4-Hydroxyglutamate:NAD+ oxidoreductase, EC 1.5.1.12, 1.5.99.8
   H2O + L-4-hydroxyglutamate semialdehyde + NAD(+) <-> 2 H(+) + NADH(2-) + 4-hydroxy-L-glutamate(1-)  (intracellular)
   Genes: Sca_0564 or Sca_1371
   KEGG R05051

29. 4-aminobutanal:NAD+ 1-oxidoreductase, EC 1.2.1.-, 1.2.1.19, 1.2.1.3
   H2O + 4-ammoniobutanal + NAD(+) <-> 2 H(+) + NADH(2-) + 4-aminobutanoate  (intracellular)
   Genes: Sca_1490 or Sca_1625 or Sca_2103
   KEGG R02549

30. 4-Aminobutyraldehyde:NAD+ oxidoreductase, EC 1.2.1.3
   H2O + 4-ammoniobutanal + NADP(+) <-> 2 H(+) + 4-aminobutanoate + NADPH  (intracellular)
   Genes: Sca_1490 or Sca_1625 or Sca_2103
   KEGG R01986

31. N4-Acetylaminobutanal:NAD+ oxidoreductase, EC 1.2.1.3
   2 H(+) + NADH(2-) + 4-acetamidobutanoate <-> 4-acetamidobutanal + H2O + NAD(+)  (intracellular)
   Genes: Sca_1490 or Sca_1625 or Sca_2103
   KEGG R05050

32. L-proline:(acceptor) oxidoreductase, EC 1.5.99.8
   H(+) + AH2 + (S)-1-pyrroline-5-carboxylate <-> L-proline + an oxidized electron acceptor  (intracellular)
   Genes: Sca_1371 or Sca_1128
   KEGG R01253

33. L-Arginine,NADPH:oxygen oxidoreductase (nitric-oxide-forming), EC 1.14.13.165, 1.14.13.39
   4 H2O + 2 L-citrulline zwitterion + 2 nitric oxide + 3 NADP(+) <-> H(+) + 4 dioxygen + 3 NADPH + 2 L-argininium(1+)  (intracellular)
   Genes: Sca_1487 or Sca_2085
   KEGG R00557

34. 2-(Nomega-L-arginino)succinate arginine-lyase (fumarate-forming), EC 4.3.2.1
   L-argininium(1+) + fumarate(2-) <-> (N(omega)-L-arginino)succinate(1-)  (intracellular)
   Genes: Sca_0568
   KEGG R01086

35. L-Glutamate:NADP+ oxidoreductase (deaminating), EC 1.4.1.13, 1.4.1.2, 1.4.1.3, 1.4.1.4
   H2O + NADP(+) + L-glutamate <-> H(+) + NH4(+) + 2-oxoglutarate + NADPH  (intracellular)
   Genes: Sca_0105 or Sca_0106 or Sca_0566
   KEGG R00248

36. N-acetyl-L-citrulline amidohydrolase, EC 3.5.1.16, 3.5.1.-
   H2O + N-acetyl-L-citrullinate <-> L-citrulline zwitterion + acetate  (intracellular)
   Genes: Sca_1946
   KEGG R09107

Genes: Sca_1780, Sca_1781, Sca_1782, Sca_2049, Sca_2252, Sca_0569, Sca_0568, Sca_0566, Sca_0105, Sca_0106, Sca_0957, Sca_2364, Sca_0564, Sca_0022, Sca_2251, Sca_2257, Sca_1946, Sca_0565, Sca_1128, Sca_1371, Sca_1357, Sca_1487, Sca_1490, Sca_1625, Sca_2103, Sca_2085, Sca_0751

Subsystem: Arginine and proline metabolism